Protein modification > cysteine disulfide formation > mitochondrion > disulfide carrier protein (MIA40)
Allium sativum, MapMan bin assignment (PLAZA 5.0)

Identifier: 18.12.3.2
Parent bin: Protein modification > cysteine disulfide formation > mitochondrion

Genes assigned to this bin (1):
- Asa4G02823
